# Protein biosynthesis > organelle machinery > plastidial ribosome biogenesis > large ribosomal subunit proteome > component uL24c

Organism: Solanum lycopersicum
Source: MapMan bin assignment (MapMan store resource 539)

Genes assigned to this bin (1):
- LOC101261433 (large ribosomal subunit protein uL24c)

Identifier: 17.6.2.2.22
Parent bin: Protein biosynthesis > organelle machinery > plastidial ribosome biogenesis > large ribosomal subunit proteome
